Organism: Genlisea aurea
Source: PlantRegMap
Method: promoter scan with the factor's binding motif, no further support

Genes with the motif in their promoter (143):
M569_00011, M569_00143, M569_00384, M569_00391, M569_00532, M569_00660, M569_00714, M569_00821, M569_00859, M569_00882, M569_01005, M569_01099, M569_01111, M569_01146, M569_01267, M569_01271, M569_01291, M569_01340, M569_01442, M569_01443, M569_01457, M569_01480, M569_01650, M569_01652, M569_02180,
M569_02230, M569_02338, M569_02744, M569_03078, M569_03091, M569_03597, M569_03600, M569_03720, M569_03725, M569_03779, M569_03974, M569_04006, M569_04020, M569_04251, M569_04332, M569_04516, M569_04532, M569_04536, M569_04828, M569_04911, M569_05257, M569_05489, M569_05876, M569_05928, M569_05943,
M569_06007, M569_06082, M569_06198, M569_06305, M569_06313, M569_06456, M569_06852, M569_06867, M569_06894, M569_06992, M569_07210, M569_07350, M569_07937, M569_08288, M569_08352, M569_08464, M569_08656, M569_08840, M569_08865, M569_08888, M569_08937, M569_08972, M569_09002, M569_09474, M569_09565,
M569_09665, M569_09732, M569_09759, M569_10105, M569_10308, M569_10312, M569_10506, M569_10625, M569_10704, M569_10917, M569_10924, M569_10966, M569_11266, M569_11268, M569_11298, M569_11380, M569_11396, M569_11421, M569_11424, M569_11527, M569_11529, M569_11540, M569_11658, M569_11945, M569_12130,
M569_12214, M569_12236, M569_12382, M569_12416, M569_12724, M569_12794, M569_12876, M569_12892, M569_12894, M569_13038, M569_13052, M569_13129, M569_13134, M569_13164, M569_13199, M569_13384, M569_13643, M569_13708, M569_13882, M569_14181, M569_14209, M569_14232, M569_14361, M569_14362, M569_14376,
M569_14388, M569_14389, M569_15012, M569_15230, M569_15425, M569_15465, M569_15466, M569_15491, M569_15538, M569_15671, M569_15734, M569_16007, M569_16191, M569_16435, M569_16580, M569_16983, M569_17366, M569_17739

Regulon: M569_15439 targets
